RNA biosynthesis > RNA polymerase II-dependent transcription > transcription initiation > TFIIh basal transcription factor complex > core module > component SSL2/XPB
Malus domestica, MapMan bin assignment (PLAZA 5.0)

Identifier: 15.3.3.5.1.3
Parent bin: RNA biosynthesis > RNA polymerase II-dependent transcription > transcription initiation > TFIIh basal transcription factor complex > core module

Genes assigned to this bin (1):
- MD06G1087900
